Pantoea.stewartii_3_model (LanCong07/maize): Glycolysis / Gluconeogenesis
Organism: Pantoea stewartii
4 reactions and 2 genes.
The model file names no subsystems; reactions are grouped by the subsystem or pathway that their identifiers have in BiGG, VMH, KEGG or MetaCyc, so a group may be only a fragment of its pathway.

1. L-lactate dehydrogenase (LDH_L), EC 1.1.1.27
   L-Lactate + Nicotinamide adenine dinucleotide <=> H+ + Nicotinamide adenine dinucleotide - reduced + Pyruvate  (cytosol)

2. Phosphoenolpyruvate synthase (PPS), EC 2.7.9.2
   ATP + H2O + Pyruvate => AMP + 2 H+ + Phosphoenolpyruvate + Phosphate  (cytosol)
   Genes: bin2_SPAdes_re_assembly_contigs_fa_34

3. 1,4-alpha-glucan branching enzyme (glycogen -> bglycogen) (GLBRAN2), EC 2.4.1.18
   Glycogen C6H10O5 => Branching glycogen  (cytosol)
   Genes: bin2_SPAdes_re_assembly_contigs_fa_31

4. Glycogen debranching enzyme (bglycogen -> glycogen) (GLDBRAN2), EC 2.4.1.18
   Branching glycogen => Glycogen C6H10O5  (cytosol)

Genes: bin2_SPAdes_re_assembly_contigs_fa_31, bin2_SPAdes_re_assembly_contigs_fa_34